Tetrahydrofolate biosynthesis in Vreelandella glaciei

Class: Cofactor biosynthesis. Proteins placed by automatic annotation (unreviewed entries).

Sub-pathway: 2-amino-4-hydroxy-6-hydroxymethyl-7,8-dihydropteridine diphosphate from 7,8-dihydroneopterin triphosphate
Step 3 of 4: dihydroneopterin aldolase (EC 4.1.2.25); 7,8-dihydroneopterin epimerase (EC 5.1.99.8). Genes: folB (HZS80_10365, A0A7Z0LT63)
  7,8-dihydroneopterin = 6-hydroxymethyl-7,8-dihydropterin + glycolaldehyde [RHEA:10540]
  7,8-dihydroneopterin = 7,8-dihydromonapterin [RHEA:45328]

Sub-pathway: 7,8-dihydrofolate from 2-amino-4-hydroxy-6-hydroxymethyl-7,8-dihydropteridine diphosphate and 4-aminobenzoate
Step 1 of 2: dihydropteroate synthase (EC 2.5.1.15). Genes: folP (HZS80_17425, A0A7Z0RZQ0)
  (7,8-dihydropterin-6-yl)methyl diphosphate + 4-aminobenzoate = 7,8-dihydropteroate + diphosphate [RHEA:19949]
Step 2 of 2: tetrahydrofolate synthase (EC 6.3.2.17); dihydrofolate synthase (EC 6.3.2.12). Genes: folC (HZS80_20250, A0A7Z0LWS2)
  (6S)-5,6,7,8-tetrahydrofolyl-(gamma-L-Glu)(n) + L-glutamate + ATP = (6S)-5,6,7,8-tetrahydrofolyl-(gamma-L-Glu)(n+1) + ADP + phosphate + H(+) [RHEA:10580]
  7,8-dihydropteroate + L-glutamate + ATP = 7,8-dihydrofolate + ADP + phosphate + H(+) [RHEA:23584]
  (6R)-5,10-methylenetetrahydrofolyl-(gamma-L-Glu)(n) + L-glutamate + ATP = (6R)-5,10-methylenetetrahydrofolyl-(gamma-L-Glu)(n+1) + ADP + phosphate + H(+) [RHEA:51912]
  10-formyltetrahydrofolyl-(gamma-L-Glu)(n) + L-glutamate + ATP = 10-formyltetrahydrofolyl-(gamma-L-Glu)(n+1) + ADP + phosphate + H(+) [RHEA:51904]

Sub-pathway: 5,6,7,8-tetrahydrofolate from 7,8-dihydrofolate
Step 1 of 1: dihydrofolate reductase (EC 1.5.1.3). Genes: HZS80_12160 (A0A7Z0RYP5)
  (6S)-5,6,7,8-tetrahydrofolate + NADP(+) = 7,8-dihydrofolate + NADPH + H(+) [RHEA:15009]

Not placed at a step:
Other members. Genes: folK (HZS80_07300, A0A7Z0LRX9), folK (HZS80_10370, A0A7Z0LT00), folK (HZS80_17305, A0A7Z0LVP0)
